3-deoxy-D-manno-octulosonate biosynthesis in Vreelandella hamiltonii

Class: Carbohydrate biosynthesis. Proteins placed by automatic annotation (unreviewed entries).

Sub-pathway: 3-deoxy-D-manno-octulosonate from D-ribulose 5-phosphate
Step 2 of 3: 3-deoxy-8-phosphooctulonate synthase (EC 2.5.1.55). Genes: kdsA (GCM10007157_05720, A0A8H9M800)
  D-arabinose 5-phosphate + phosphoenolpyruvate + H2O = 3-deoxy-alpha-D-manno-2-octulosonate-8-phosphate + phosphate [RHEA:14053]
